geranylgeranyl pyrophosphate biosynthesis

Organism: Oryza sativa japonica
Source: OryzaCyc PMN 17 (computationally predicted pathway/genome database)

Identifier: PWY-5120
Pathway class: Geranylgeranyl Diphosphate Biosynthesis
Part of: superpathway of geranylgeranylpyrophosphate biosynthesis I (via mevalonate); superpathway of geranylgeranyl pyrophosphate biosynthesis II (via MEP)
Linked pathways: (2E,6E)-farnesyl pyrophosphate -> trans, trans-farnesyl pyrophosphate biosynthesis
References: PMID 12427975

Summary:
Supporting evidence for this pathway in Oryza sativa Japonica Group: This pathway is on the list of Common Viridiplantae Pathways (CVP) generated for the COMET project, which includes pathways that are thought to be present in all or most Viridiplantae species including algae. All UPP pathways are automatically imported into databases regardless of Pathologic predictions. Summary from MetaCyc: All-trans-geranylgeranyl diphosphate (also known as geranylgeranyl pyrophosphate, or GGPP) is a crucial compound involved in the biosynthesis of a variety of terpenes and terpenoids, including central compounds such as ubiquinones and menaquinones. In plants, geranylgeranyl pyrophosphate is an intermediate in the biosynthesis of essentail compounds such as chlorophylls, carotenoids, tocopherols, plastoquinones, and gibberellins [PMID 12427975], as well as a variety of secondary metabolites. In addition, GGPP is also used in posttranslational modifications of proteins (geranylgeranylation) which is important for membrane adhesion as well as the function of some proteins [PMID 11500541, 16183844]. GGPP is synthesized from (2E,6E)-farnesyl pyrophosphate either by dedicated enzymes, such as the farnesyltranstransferase of Saccharomyces cerevisiae, or by the action of polyprenyl transferases such as the solanesyl diphosphate synthase from Rhodobacter capsulatus or octaprenyl diphosphate synthase from Escherichia coli. It should be noted that the building blocks for (2E,6E)-farnesyl pyrophosphate are synthesized in different organisms by different pathways. While most eukaryotes and some bacteria use the mevalonate pathway I (eukaryotes and bacteria), most bacteria, as well as green algae utilize the methylerythritol phosphate pathway I (as described in the two superpathways superpathway of geranylgeranylpyrophosphate biosynthesis I (via mevalonate) and superpathway of geranylgeranyl pyrophosphate biosynthesis II (via MEP)). In plants, GGPP is synthesized using both routes - in the cytosol using the mevalonate pathway I (eukaryotes and bacteria), and in the plastids using the methylerythritol phosphate pathway I.

Reactions in order:
1. (2E,6E)-farnesyl pyrophosphate + isopentenyl pyrophosphate => geranylgeranyl pyrophosphate + pyrophosphate (EC 2.5.1.29; FARNESYLTRANSTRANSFERASE-RXN)
   enzyme: geranylgeranyl diphosphate synthase, encoded by Os05g0543400, Os07g0580900, Os01g0695300, Os01g0248701, Os05g0235701, Os02g0668100, Os01g0703400

Genes (7): Os05g0543400, Os07g0580900, Os01g0695300, Os01g0248701, Os05g0235701, Os02g0668100, Os01g0703400
